# Tyrosine metabolism - Komagataeibacter medellinensis
KEGG pathway gxy00350
Organism: Komagataeibacter medellinensis (Prokaryotes > Bacteria > Alphaproteobacteria > Komagataeibacter)
Genes are placed on KEGG's reference pathway by orthology. The organism may not use every step.
Class: Metabolism > Amino acid metabolism

## Reactions
- L-Tyrosine <=> 3-(4-Hydroxyphenyl)pyruvate. L-Tyrosine + 2-Oxoglutarate <=> 3-(4-Hydroxyphenyl)pyruvate + L-Glutamate (R00734, EC 2.6.1.1, 2.6.1.9). Catalysed by aspartate aminotransferase: GLX_09460, GLX_09470; histidinol-phosphate aminotransferase: GLX_20670.
- 3,4-Dihydroxy-L-phenylalanine => Dopamine. 3,4-Dihydroxy-L-phenylalanine <=> Dopamine + CO2 (R02080, EC 4.1.1.28). Catalysed by aromatic-L-amino-acid/L-tryptophan decarboxylase: GLX_05560.
- L-Tyrosine => Tyramine. L-Tyrosine <=> Tyramine + CO2 (R00736, EC 4.1.1.28). Catalysed by aromatic-L-amino-acid/L-tryptophan decarboxylase: GLX_05560.
- Tyramine => 4-Hydroxyphenylacetaldehyde. Tyramine + H2O + Oxygen <=> 4-Hydroxyphenylacetaldehyde + Ammonia + Hydrogen peroxide (R02382, EC 1.4.3.4). Catalysed by monoamine oxidase: GLX_01410.
- 3-Fumarylpyruvate => Pyruvate + Fumarate. 3-Fumarylpyruvate + H2O <=> Fumarate + Pyruvate (R01085, EC 3.7.1.20). Catalysed by fumarylpyruvate hydrolase: GLX_16820.
- Succinate semialdehyde => Succinate. Succinate semialdehyde + NAD+ + H2O <=> Succinate + NADH + H+ (R00713, EC 1.2.1.16). Catalysed by succinate-semialdehyde dehydrogenase / glutarate-semialdehyde dehydrogenase: GLX_01630, GLX_02710, GLX_07850, GLX_11540, GLX_16210.
- Succinate semialdehyde => Succinate. Succinate semialdehyde + NADP+ + H2O <=> Succinate + NADPH + H+ (R00714, EC 1.2.1.16, 1.2.1.79). Catalysed by succinate-semialdehyde dehydrogenase / glutarate-semialdehyde dehydrogenase: GLX_01630, GLX_02710, GLX_07850, GLX_11540, GLX_16210.
- Dopamine => 3,4-Dihydroxyphenylacetaldehyde. Dopamine + H2O + Oxygen <=> 3,4-Dihydroxyphenylacetaldehyde + Ammonia + Hydrogen peroxide (R04300, EC 1.4.3.4). Catalysed by monoamine oxidase: GLX_01410.
- 3-Methoxytyramine => 3-Methoxy-4-hydroxyphenylacetaldehyde. 3-Methoxytyramine + H2O + Oxygen <=> 3-Methoxy-4-hydroxyphenylacetaldehyde + Hydrogen peroxide + Ammonia (R04890, EC 1.4.3.4). Catalysed by monoamine oxidase: GLX_01410.
- L-Noradrenaline => 3,4-Dihydroxymandelaldehyde. L-Noradrenaline + H2O + Oxygen <=> 3,4-Dihydroxymandelaldehyde + Ammonia + Hydrogen peroxide (R02532, EC 1.4.3.4). Catalysed by monoamine oxidase: GLX_01410.
- L-Normetanephrine => 3-Methoxy-4-hydroxyphenylglycolaldehyde. L-Normetanephrine + H2O + Oxygen <=> 3-Methoxy-4-hydroxyphenylglycolaldehyde + Ammonia + Hydrogen peroxide (R04893, EC 1.4.3.4). Catalysed by monoamine oxidase: GLX_01410.
- L-Adrenaline => 3,4-Dihydroxymandelaldehyde. L-Adrenaline + H2O + Oxygen <=> 3,4-Dihydroxymandelaldehyde + Methylamine + Hydrogen peroxide (R02919, EC 1.4.3.4). Catalysed by monoamine oxidase: GLX_01410.
- L-Metanephrine => 3-Methoxy-4-hydroxyphenylglycolaldehyde. L-Metanephrine + H2O + Oxygen <=> 3-Methoxy-4-hydroxyphenylglycolaldehyde + Hydrogen peroxide + Methylamine (R04894, EC 1.4.3.4). Catalysed by monoamine oxidase: GLX_01410.
- 3,4-Dihydroxyphenylethyleneglycol <=> 3,4-Dihydroxymandelaldehyde. 3,4-Dihydroxyphenylethyleneglycol + NAD+ <=> 3,4-Dihydroxymandelaldehyde + NADH + H+ (R04880, EC 1.1.1.1). Catalysed by S-(hydroxymethyl)glutathione dehydrogenase / alcohol dehydrogenase: GLX_06680; alcohol dehydrogenase, propanol-preferring: GLX_07290, GLX_21790.
